UDP-alpha-D-xylose biosynthesis in Micromonospora carbonacea

Class: Nucleotide-sugar biosynthesis. Proteins placed by automatic annotation (unreviewed entries).

Other members. Genes: GA0070563_11647 (A0A1C5AQ41)
